Organism: Hydrogenophaga pseudoflava. Proteins placed by automatic annotation (unreviewed entries).

Sub-pathway: UDP from UMP (UMPK route)
Step 1 of 1: UMP kinase (EC 2.7.4.22). Genes: pyrH (HPF_10380, A0A4P6WVY1)
  UMP + ATP = UDP + ADP [RHEA:24400]

Sub-pathway: CTP from UDP
Step 2 of 2: CTP synthase (glutamine hydrolyzing) (EC 6.3.4.2). Genes: pyrG (HPF_17710, A0A4P6X4F6)
  UTP + L-glutamine + ATP + H2O = CTP + L-glutamate + ADP + phosphate + 2 H(+) [RHEA:26426]
  UTP + NH4(+) + ATP = CTP + ADP + phosphate + 2 H(+) [RHEA:16597]
  L-glutamine + H2O = L-glutamate + NH4(+) [RHEA:15889]

Pathway: CTP biosynthesis via de novo pathway (pyrimidine metabolism) in Hydrogenophaga pseudoflava.
